A KEGG organism pathway
Organism: Paenibacillus donghaensis (Prokaryotes > Bacteria > Bacilli > Paenibacillus)
The steps and any description are KEGG's general ones. This genome's genes are matched to them by orthology.

Genes:
* rpoB (B9T62_28710): DNA-directed RNA polymerase subunit beta [K03043; EC 2.7.7.6]
* rpoC (B9T62_28705): DNA-directed RNA polymerase subunit beta' [K03046; EC 2.7.7.6]
* B9T62_28510: DNA-directed RNA polymerase subunit alpha [K03040; EC 2.7.7.6]
* B9T62_09765: DNA-directed RNA polymerase subunit omega [K03060; EC 2.7.7.6]
* B9T62_32670: DNA-directed RNA polymerase subunit delta [K03048]

This pathway is RNA polymerase - Paenibacillus donghaensis.
KEGG pathway pdh03020
Class: Genetic Information Processing > Transcription
